Pathway: Mitophagy - animal - Pituophis catenifer annectens (San Diego gophersnake)
KEGG pathway pcae04137
Organism: Pituophis catenifer annectens (San Diego gophersnake) (Eukaryotes > Animals > Reptiles > Squamata)
The steps and any description are KEGG's general ones. This genome's genes are matched to them by orthology.
Class: Cellular Processes > Transport and catabolism

Mitochondria act as the energy powerhouse of the cell, and are essential for eukaryotic cells to grow and function normally. However, deleterious byproducts of oxidative phosphorylation process called reactive oxidative species (ROS) lead to mitochondrial dysfunction. If the damage is too excessive to be repaired, such mitochondria are selectively recognized and targeted for degradation by a specific mode of autophagy, termed mitophagy. The loss of the mitochondrial membrane potential can induce mitophagy, involving the kinase PINK1 and the E3 ligase Parkin. PINK1 serves as the sensor for the mitochondrial depolarization and recruits Parkin, followed by ubiquitin-dependent recruitment of mitophagy receptors. There are also several PINK1/Parkin-independent mitophagy pathways, in which a group of LIR-containing receptors are required in response to different stimuli. Mitophagy contributes to the maintenance of a healthy mitochondrial network and the prevention of programmed cell death.

Interactions and regulation (reference wiring, genes placed by orthology):
AMFR activates the complex of UBA52/RPS27A/UBC + MFN1 group (MFN1, MFN2, RHOT1, RHOT2, FKBP8, TOMM70) by ubiquitination.
SMURF2/SMURF1 activates the complex of UBA52/RPS27A/UBC + MFN1 group by ubiquitination.
TRAF2/139309345 [TRAF2] activates the complex of UBA52/RPS27A/UBC + MFN1 group by ubiquitination.
The complex of PINK1 + TOMM40/TOMM40L + TOMM70 + TOMM20L/TOMM20 activates SIAH1 and ARIH1.
The complex of PINK1 + TOMM40/TOMM40L + TOMM70 + TOMM20L/TOMM20 activates PRKN by phosphorylation.
ARIH1 activates the complex of UBA52/RPS27A/UBC + MFN1 group by ubiquitination.
SIAH1 activates the complex of UBA52/RPS27A/UBC + MFN1 group by ubiquitination.
PRKN activates the complex of UBA52/RPS27A/UBC + MFN1 group by ubiquitination.
PRKN inhibits MFN2.
PINK1 activates BCL2L1 by phosphorylation.
BCL2L1 inhibits PGAM5.
PGAM5 inhibits FUNDC1 by dephosphorylation.
FUNDC1 binds GABARAPL1 group (GABARAPL1, GABARAPL2, MAP1LC3A, MAP1LC3C, MAP1LC3B, 139310792 [MAP1LC], 139321951 [MAP1LC]).
HUWE1 activates the complex of UBA52/RPS27A/UBC + MFN1 group by ubiquitination.
MUL1/139317955 [MUL1] activates the complex of UBA52/RPS27A/UBC + MFN1 group by ubiquitination.
TBK1 activates SQSTM1 and OPTN by phosphorylation.
SQSTM1 binds GABARAPL1 group.
OPTN binds GABARAPL1 group.
USP8 activates PRKN.
USP15 inhibits MFN1 group.
MFN1 group binds SQSTM1 and OPTN.
USP30 inhibits MFN1 group.
CSNK2A1 group (CSNK2A1, CSNK2A2, CSNK2B, 139314532 [CSNK2A]) inhibits FUNDC1 by phosphorylation.
SRC inhibits FUNDC1 by phosphorylation.
ULK1 activates FUNDC1 and BNIP3 by phosphorylation.
BNIP3 binds GABARAPL1 group.
HRAS group (HRAS, KRAS, NRAS, MRAS, RRAS2) indirectly activates HIF1A.
HIF1A induces expression of BNIP3.
EIF2S1 activates ATF4.
ATF4 induces expression of PRKN.
MAPK9/MAPK8/MAPK10 activates JUN by phosphorylation.
E2F1 induces expression of BNIP3.
RELA represses expression of BNIP3.
FKBP8 binds GABARAPL1 group.
MUL1/139317955 [MUL1] binds GABARAPL1 group.
SAMM50 binds GABARAPL1 group.
PHB2 binds GABARAPL1 group.
NLRX1 binds GABARAPL1 group.
MTX2/MTX3/MTX1 binds GABARAPL1 group.
RABGEF1 activates RAB5A/RAB5B.
The complex of MON1A/139310830 [MON1] + CCZ1 activates RAB7A/RAB7B/139310915 [RAB7A].
PRKN indirectly activates MITF, TFEB and TFE3.
FIS1 activates TBC1D15.
TBC1D15 activates RAB7A/RAB7B/139310915 [RAB7A].

Genes:
HRAS (139308756): (RefSeq) GTPase HRas isoform X1 [K02833]
UBA52 (139317230): ubiquitin-large subunit ribosomal protein L40e [K02927]
RPS27A (139308607): (RefSeq) ubiquitin-ribosomal protein eS31 fusion protein [K02977]
139314532: casein kinase II subunit alpha-like [K03097; EC 2.7.11.1]
CSNK2A1 (139315486): (RefSeq) LOW QUALITY PROTEIN: casein kinase II subunit alpha [K03097; EC 2.7.11.1]
CSNK2A2 (139323453): (RefSeq) casein kinase II subunit alpha' [K03097; EC 2.7.11.1]
CSNK2B (139312112): (RefSeq) casein kinase II subunit beta isoform X1 [K03115]
139309345: TNF receptor-associated factor 2 [K03173; EC 2.3.2.27]
TRAF2 (139325827): TNF receptor-associated factor 2 [K03173; EC 2.3.2.27]
EIF2S1 (139312747): translation initiation factor 2 subunit 1 [K03237]
ATF4 (139319059): (RefSeq) cyclic AMP-dependent transcription factor ATF-4 [K04374]
MAPK9 (139312456): (RefSeq) mitogen-activated protein kinase 9 [K04440; EC 2.7.11.24]
MAPK8 (139316610): (RefSeq) mitogen-activated protein kinase 8 isoform X1 [K04440; EC 2.7.11.24]
MAPK10 (139320656): (RefSeq) mitogen-activated protein kinase 10 isoform X1 [K04440; EC 2.7.11.24]
JUN (139315208): (RefSeq) transcription factor Jun [K04448]
TP53 (139324265): (RefSeq) LOW QUALITY PROTEIN: cellular tumor antigen p53 [K04451]
SIAH1 (139323609): E3 ubiquitin-protein ligase SIAH1 [K04506; EC 2.3.2.27]
PRKN (139322339): parkin [K04556; EC 2.3.2.31]
BCL2L1 (139315493): (RefSeq) bcl-2-like protein 1 [K04570]
SMURF2 (139310575): E3 ubiquitin ligase SMURF1/2 [K04678; EC 2.3.2.26]
SMURF1 (139325483): E3 ubiquitin ligase SMURF1/2 [K04678; EC 2.3.2.26]
SP1 (139312817): (RefSeq) transcription factor Sp1 isoform X1 [K04684]
RELA (139321545): (RefSeq) transcription factor p65 [K04735]
TBK1 (139318995): (RefSeq) serine/threonine-protein kinase TBK1 [K05410; EC 2.7.11.10]
PINK1 (139325960): (RefSeq) serine/threonine-protein kinase PINK1, mitochondrial [K05688; EC 2.7.11.1]
SRC (139314379): (RefSeq) proto-oncogene tyrosine-protein kinase Src [K05704; EC 2.7.10.2]
MFN2 (139326158): mitofusin 2 [K06030; EC 3.6.5.-]
SAMM50 (139318987): outer membrane protein insertion porin family [K07277]
KRAS (139319015): GTPase KRas [K07827]
NRAS (139314278): (RefSeq) GTPase NRas [K07828]
RRAS2 (139327597): (RefSeq) ras-related protein R-Ras2 [K07830]
MRAS (139327303): Ras-related protein M-Ras [K07831]
RHOT1 (139312740): mitochondrial Rho GTPase 1 [K07870; EC 3.6.5.-]
RHOT2 (139325509): mitochondrial Rho GTPase 2 [K07871; EC 3.6.5.-]
RAB5A (139317431): (RefSeq) ras-related protein Rab-5A isoform X1 [K07887]
RAB5B (139312727): (RefSeq) ras-related protein Rab-5B [K07888]
139310915: ras-related protein Rab-7a-like [K07897; EC 3.6.5.2]
RAB7A (139312279): (RefSeq) ras-related protein Rab-7a [K07897; EC 3.6.5.2]
RAB7B (139314224): Ras-related protein Rab-7B [K07898]
HIF1A (139315957): (RefSeq) hypoxia-inducible factor 1-alpha [K08268]
GABARAPL1 (139313018): GABA(A) receptor-associated protein [K08341]
GABARAPL2 (139323522): GABA(A) receptor-associated protein [K08341]
UBC (139322285): (RefSeq) polyubiquitin-C [K08770]
TFE3 (139312892): (RefSeq) transcription factor E3 isoform X1 [K09105]
FOXO3 (139308883): (RefSeq) forkhead box protein O3 [K09408]
MITF (139309473): (RefSeq) microphthalmia-associated transcription factor isoform X1 [K09455]
FKBP8 (139317063): FK506-binding protein 8 [K09574; EC 5.2.1.8]
139310792: microtubule-associated protein 1 light chain [K10435]
MAP1LC3A (139315415): microtubule-associated protein 1 light chain [K10435]
MAP1LC3C (139321754): microtubule-associated protein 1 light chain [K10435]
139321951: microtubule-associated protein 1 light chain [K10435]
MAP1LC3B (139323560): microtubule-associated protein 1 light chain [K10435]
HUWE1 (139312910): E3 ubiquitin-protein ligase HUWE1 [K10592; EC 2.3.2.26]
AMFR (139323535): E3 ubiquitin-protein ligase AMFR [K10636; EC 2.3.2.36]
TOMM40 (139321145): mitochondrial import receptor subunit TOM40 [K11518]
TOMM40L (139322063): mitochondrial import receptor subunit TOM40 [K11518]
USP8 (139324163): ubiquitin carboxyl-terminal hydrolase 8 [K11839; EC 3.4.19.12]
USP30 (139321639): ubiquitin carboxyl-terminal hydrolase 30 [K11851; EC 3.4.19.12]
ARIH1 (139323848): ariadne-1 [K11968; EC 2.3.2.31]
NLRX1 (139323050): NLR family member X1 [K12653]
139312540: transitional endoplasmic reticulum ATPase-like [K13525]
VCP (139313391): (RefSeq) transitional endoplasmic reticulum ATPase isoform X1 [K13525]
SQSTM1 (139312445): (RefSeq) sequestosome-1 [K14381]
BNIP3 (139318842): BCL2/adenovirus E1B 19 kDa protein-interacting protein 3 [K15464]
TFEB (139314179): (RefSeq) transcription factor EB [K15590]
PGAM5 (139321853): serine/threonine-protein phosphatase PGAM5 [K15637; EC 3.1.3.16]
139317955: E3 ubiquitin-protein ligase MUL1 [K15688; EC 2.3.2.27]
MUL1 (139325930): E3 ubiquitin-protein ligase MUL1 [K15688; EC 2.3.2.27]
PHB2 (139313064): (RefSeq) prohibitin-2 [K17081]
E2F1 (139315408): (RefSeq) transcription factor E2F1 [K17454]
TOMM70 (139316182): mitochondrial import receptor subunit TOM70 [K17768]
TOMM20L (139308179): mitochondrial import receptor subunit TOM20 [K17770]
TOMM20 (139321876): mitochondrial import receptor subunit TOM20 [K17770]
MTX2 (139308860): metaxin [K17776]
MTX3 (139311412): metaxin [K17776]
MTX1 (139321730): metaxin [K17776]
139317533: autophagy-related protein 9 [K17907]
ATG9A (139325746): autophagy-related protein 9 [K17907]
FIS1 (139324718): mitochondrial fission 1 protein [K17969]
FUNDC1 (139316635): FUN14 domain-containing protein 1 [K17986]
OPTN (139319177): optineurin [K19946]
RABGEF1 (139308441): Rab5 GDP/GTP exchange factor [K20131]
TBC1D15 (139319259): TBC1 domain family member 15 [K20168]
MON1A (139309616): vacuolar fusion protein MON1 [K20195]
139310830: vacuolar fusion protein MON1 [K20195]
USP15 (139319955): ubiquitin carboxyl-terminal hydrolase 15 [K21343; EC 3.4.19.12]
MFN1 (139318070): mitofusin 1 [K21356; EC 3.6.5.-]
ULK1 (139321654): (RefSeq) serine/threonine-protein kinase ULK1 [K21357; EC 2.7.11.1]
CCZ1 (139325086): vacuolar fusion protein CCZ1, animal type [K27045]
